Glycolysis / Gluconeogenesis - Salinicoccus halodurans
KEGG pathway shv00010
Organism: Salinicoccus halodurans (Prokaryotes > Bacteria > Bacilli > Salinicoccus)
Derived from the reference map by orthology, which does not show that the pathway is active here.
Class: Metabolism > Carbohydrate metabolism

Glycolysis is the process of converting glucose into pyruvate and generating small amounts of ATP (energy) and NADH (reducing power). It is a central pathway that produces important precursor metabolites: six-carbon compounds of glucose-6P and fructose-6P and three-carbon compounds of glycerone-P, glyceraldehyde-3P, glycerate-3P, phosphoenolpyruvate, and pyruvate. Acetyl-CoA, another important precursor metabolite, is produced by oxidative decarboxylation of pyruvate. When the enzyme genes of this pathway are examined in completely sequenced genomes, the reaction steps of three-carbon compounds from glycerone-P to pyruvate form a conserved core module, which is found in almost all organisms and which sometimes contains operon structures in bacterial genomes. Gluconeogenesis is a synthesis pathway of glucose from noncarbohydrate precursors. It is essentially a reversal of glycolysis with minor variations of alternative paths.

## Glycolysis (Embden-Meyerhof pathway), glucose => pyruvate (module M00001, complete in this genome)
1. alpha-D-Glucose => alpha-D-Glucose 6-phosphate. ATP + alpha-D-Glucose <=> ADP + alpha-D-Glucose 6-phosphate (R01786, EC 2.7.1.2). Catalysed by glucokinase: AAT16_07035.
2. alpha-D-Glucose 6-phosphate <=> D-Fructose 6-phosphate (R13199, EC 5.3.1.9). Catalysed by glucose-6-phosphate isomerase: AAT16_03250.
3. D-Fructose 6-phosphate => D-Fructose 1,6-bisphosphate. ATP + D-Fructose 6-phosphate <=> ADP + D-Fructose 1,6-bisphosphate (R00756, EC 2.7.1.11). Catalysed by 6-phosphofructokinase 1: AAT16_08350.
4. D-Fructose 1,6-bisphosphate <=> Glycerone phosphate + D-Glyceraldehyde 3-phosphate (R01068, EC 4.1.2.13). Catalysed by fructose-bisphosphate aldolase, class I: AAT16_11320; fructose-bisphosphate aldolase, class II: AAT16_11770.
5. Glycerone phosphate <=> D-Glyceraldehyde 3-phosphate. D-Glyceraldehyde 3-phosphate <=> Glycerone phosphate (R01015, EC 5.3.1.1). Catalysed by triosephosphate isomerase (TIM): tpiA (AAT16_02780).
6. D-Glyceraldehyde 3-phosphate <=> 3-Phospho-D-glyceroyl phosphate. D-Glyceraldehyde 3-phosphate + Orthophosphate + NAD+ <=> 3-Phospho-D-glyceroyl phosphate + NADH + H+ (R01061, EC 1.2.1.12, 1.2.1.59). Catalysed by glyceraldehyde 3-phosphate dehydrogenase (phosphorylating): AAT16_02770; glyceraldehyde-3-phosphate dehydrogenase (NAD(P)+) (phosphorylating): AAT16_08290. Alternatively: D-Glyceraldehyde 3-phosphate + Orthophosphate + NADP+ <=> 3-Phospho-D-glyceroyl phosphate + NADPH + H+ (R01063, EC 1.2.1.59). Catalysed by glyceraldehyde-3-phosphate dehydrogenase (NAD(P)+) (phosphorylating): AAT16_08290.
7. 3-Phospho-D-glyceroyl phosphate <=> 3-Phospho-D-glycerate. ATP + 3-Phospho-D-glycerate <=> ADP + 3-Phospho-D-glyceroyl phosphate (R01512, EC 2.7.2.3). Catalysed by phosphoglycerate kinase: AAT16_02775.
8. 3-Phospho-D-glycerate <=> 2-Phospho-D-glycerate. 2-Phospho-D-glycerate <=> 3-Phospho-D-glycerate (R01518, EC 5.4.2.12). Catalysed by 2,3-bisphosphoglycerate-independent phosphoglycerate mutase: AAT16_02785.
9. 2-Phospho-D-glycerate <=> Phosphoenolpyruvate. 2-Phospho-D-glycerate <=> Phosphoenolpyruvate + H2O (R00658, EC 4.2.1.11). Catalysed by enolase 1/2/3: eno (AAT16_02790).
10. Phosphoenolpyruvate => Pyruvate. ATP + Pyruvate <=> ADP + Phosphoenolpyruvate (R00200, EC 2.7.1.40). Catalysed by pyruvate kinase: AAT16_08345, AAT16_11035.

## Gluconeogenesis, oxaloacetate => fructose-6P (module M00003, complete in this genome)
1. Oxaloacetate => Phosphoenolpyruvate. ATP + Oxaloacetate <=> ADP + Phosphoenolpyruvate + CO2 (R00341, EC 4.1.1.49). Catalysed by phosphoenolpyruvate carboxykinase (ATP): AAT16_08870.
2. Phosphoenolpyruvate <=> 2-Phospho-D-glycerate. Reaction R00658 (eno), as in step 9 of module M00001.
3. 2-Phospho-D-glycerate <=> 3-Phospho-D-glycerate. Reaction R01518 (AAT16_02785), as in step 8 of module M00001.
4. 3-Phospho-D-glycerate <=> 3-Phospho-D-glyceroyl phosphate. Reaction R01512 (AAT16_02775), as in step 7 of module M00001.
5. 3-Phospho-D-glyceroyl phosphate <=> D-Glyceraldehyde 3-phosphate. Reaction R01061 (AAT16_02770, AAT16_08290), as in step 6 of module M00001. Alternatively: Reaction R01063 (AAT16_08290), as in step 6 of module M00001.
6. D-Glyceraldehyde 3-phosphate <=> Glycerone phosphate. Reaction R01015 (tpiA), as in step 5 of module M00001.
7. Glycerone phosphate + D-Glyceraldehyde 3-phosphate <=> D-Fructose 1,6-bisphosphate. Reaction R01068 (AAT16_11320, AAT16_11770), as in step 4 of module M00001.
8. D-Fructose 1,6-bisphosphate => D-Fructose 6-phosphate. D-Fructose 1,6-bisphosphate + H2O <=> D-Fructose 6-phosphate + Orthophosphate (R00762, EC 3.1.3.11). Catalysed by fructose-1,6-bisphosphatase II: AAT16_04300; fructose-1,6-bisphosphatase III: AAT16_00510.

## Pyruvate oxidation, pyruvate => acetyl-CoA (module M00307, complete in this genome)
1. Pyruvate + Thiamin diphosphate => 2-(alpha-Hydroxyethyl)thiamine diphosphate. Pyruvate + Thiamin diphosphate <=> 2-(alpha-Hydroxyethyl)thiamine diphosphate + CO2 (R00014, EC 1.2.4.1). Catalysed by pyruvate dehydrogenase E1 component subunit alpha: AAT16_05145; pyruvate dehydrogenase E1 component subunit beta: AAT16_05150.
2. 2-(alpha-Hydroxyethyl)thiamine diphosphate + Enzyme N6-(lipoyl)lysine <=> [Dihydrolipoyllysine-residue acetyltransferase] S-acetyldihydrolipoyllysine + Thiamin diphosphate (R03270, EC 1.2.4.1). Catalysed by pyruvate dehydrogenase E1 component subunit alpha: AAT16_05145; pyruvate dehydrogenase E1 component subunit beta: AAT16_05150.
3. [Dihydrolipoyllysine-residue acetyltransferase] S-acetyldihydrolipoyllysine <=> Acetyl-CoA + Enzyme N6-(dihydrolipoyl)lysine. Acetyl-CoA + Enzyme N6-(dihydrolipoyl)lysine <=> CoA + [Dihydrolipoyllysine-residue acetyltransferase] S-acetyldihydrolipoyllysine (R02569, EC 2.3.1.12). Catalysed by pyruvate dehydrogenase E2 component (dihydrolipoyllysine-residue acetyltransferase): AAT16_05155.
- Alternative to steps 1-3: Pyruvate => Acetyl-CoA. Pyruvate + CoA + NAD+ <=> Acetyl-CoA + CO2 + NADH + H+ (R00209, EC 1.2.1.104). Catalysed by pyruvate dehydrogenase E1 component subunit alpha: AAT16_05145; pyruvate dehydrogenase E1 component subunit beta: AAT16_05150; dihydrolipoyl dehydrogenase: AAT16_05160, AAT16_07235; pyruvate dehydrogenase E2 component (dihydrolipoyllysine-residue acetyltransferase): AAT16_05155. Alternatively: 2 Reduced ferredoxin + Acetyl-CoA + CO2 + 2 H+ <=> 2 Oxidized ferredoxin + Pyruvate + CoA (R01196, EC 1.2.7.11). Catalysed by 2-oxoglutarate/2-oxoacid ferredoxin oxidoreductase subunit alpha: AAT16_05985; 2-oxoglutarate/2-oxoacid ferredoxin oxidoreductase subunit beta: AAT16_05990.
4. Enzyme N6-(dihydrolipoyl)lysine <=> Enzyme N6-(lipoyl)lysine. Enzyme N6-(dihydrolipoyl)lysine + NAD+ <=> Enzyme N6-(lipoyl)lysine + NADH + H+ (R07618, EC 1.8.1.4). Catalysed by dihydrolipoyl dehydrogenase: AAT16_05160, AAT16_07235.

## Further reactions
- beta-D-Glucose => beta-D-Glucose 6-phosphate. ATP + beta-D-Glucose <=> ADP + beta-D-Glucose 6-phosphate (R01600, EC 2.7.1.2). Catalysed by glucokinase: AAT16_07035.
- alpha-D-Glucose 6-phosphate <=> beta-D-Glucose 6-phosphate (R02739, EC 5.3.1.9). Catalysed by glucose-6-phosphate isomerase: AAT16_03250.
- alpha-D-Glucose 6-phosphate <=> beta-D-Fructose 6-phosphate (R02740, EC 5.3.1.9). Catalysed by glucose-6-phosphate isomerase: AAT16_03250.
- Acetate => Acetyl-CoA. ATP + Acetate + CoA <=> AMP + Diphosphate + Acetyl-CoA (R00235, EC 6.2.1.1). Catalysed by acetyl-CoA synthetase: AAT16_08665, AAT16_10040.
- Acetaldehyde <=> Acetate. Acetaldehyde + NAD+ + H2O <=> Acetate + NADH + H+ (R00710, EC 1.2.1.3). Catalysed by aldehyde dehydrogenase (NAD+): AAT16_00740, AAT16_01060, AAT16_12695.
- Acetaldehyde <=> Acetate. Acetaldehyde + NADP+ + H2O <=> Acetate + NADPH + H+ (R00711, EC 1.2.1.-). Catalysed by aldehyde dehydrogenase: AAT16_10405.
- Ethanol <=> Acetaldehyde. Ethanol + NAD+ <=> Acetaldehyde + NADH + H+ (R00754, EC 1.1.1.1). Catalysed by S-(hydroxymethyl)glutathione dehydrogenase / alcohol dehydrogenase: AAT16_10780.
- D-Glucose 1-phosphate <=> alpha-D-Glucose 6-phosphate (R00959, EC 5.4.2.2). Catalysed by phosphoglucomutase: AAT16_05530.
- D-Glucose => alpha-D-Glucose 6-phosphate. Protein N(pi)-phospho-L-histidine + D-Glucose <=> Protein histidine + alpha-D-Glucose 6-phosphate (R02738, EC 2.7.1.199). Catalysed by sugar PTS system EIIA component: AAT16_07645; maltose/glucose PTS system EIICB component: AAT16_04425; glucose PTS system EIICBA or EIICB component: AAT16_12175.
- Salicin => Salicin 6-phosphate. Protein N(pi)-phospho-L-histidine + Salicin <=> Protein histidine + Salicin 6-phosphate (R04394, EC 2.7.1.-). Catalysed by sugar PTS system EIIA component: AAT16_07645.
- Salicin 6-phosphate => beta-D-Glucose 6-phosphate. Salicin 6-phosphate + H2O <=> Salicyl alcohol + beta-D-Glucose 6-phosphate (R05134, EC 3.2.1.86). Catalysed by 6-phospho-beta-glucosidase: AAT16_02145; 6-phospho-beta-glucosidase: AAT16_12850.
- Arbutin => Arbutin 6-phosphate. Protein N(pi)-phospho-L-histidine + Arbutin <=> Protein histidine + Arbutin 6-phosphate (R05132, EC 2.7.1.-). Catalysed by sugar PTS system EIIA component: AAT16_07645.
- Arbutin 6-phosphate => beta-D-Glucose 6-phosphate. Arbutin 6-phosphate + H2O <=> Hydroquinone + beta-D-Glucose 6-phosphate (R05133, EC 3.2.1.86). Catalysed by 6-phospho-beta-glucosidase: AAT16_02145; 6-phospho-beta-glucosidase: AAT16_12850.

## Modules complete in this genome
- Glycolysis, core module involving three-carbon compounds (M00002)
- Gluconeogenesis, oxaloacetate => fructose-6P (M00003)
- Glycolysis (Embden-Meyerhof pathway), glucose => pyruvate (M00001)
- Pyruvate oxidation, pyruvate => acetyl-CoA (M00307)
